Pathway: Folate biosynthesis - Drosophila arizonae
KEGG pathway daz00790
Organism: Drosophila arizonae (Eukaryotes > Animals > Insects > Diptera)
Genes are placed on KEGG's reference pathway by orthology. The organism may not use every step.
Class: Metabolism > Metabolism of cofactors and vitamins

Tetrahydrobiopterin biosynthesis, GTP => BH4 (module M00842, complete in this genome):
(1) GTP => Formamidopyrimidine nucleoside triphosphate. GTP + H2O <=> Formamidopyrimidine nucleoside triphosphate (R00428, EC 3.5.4.16). Catalysed by GTP cyclohydrolase IA: Pu (108616486).
(2) Formamidopyrimidine nucleoside triphosphate => 2,5-Diaminopyrimidine nucleoside triphosphate. Formamidopyrimidine nucleoside triphosphate + H2O <=> 2,5-Diaminopyrimidine nucleoside triphosphate + Formate (R05046, EC 3.5.4.16). Catalysed by GTP cyclohydrolase IA: Pu.
(3) 2,5-Diaminopyrimidine nucleoside triphosphate <=> 2,5-Diamino-6-(5'-triphosphoryl-3',4'-trihydroxy-2'-oxopentyl)-amino-4-oxopyrimidine (R05048, EC 3.5.4.16). Catalysed by GTP cyclohydrolase IA: Pu.
(4) 2,5-Diamino-6-(5'-triphosphoryl-3',4'-trihydroxy-2'-oxopentyl)-amino-4-oxopyrimidine => 7,8-Dihydroneopterin 3'-triphosphate. 7,8-Dihydroneopterin 3'-triphosphate + H2O <=> 2,5-Diamino-6-(5'-triphosphoryl-3',4'-trihydroxy-2'-oxopentyl)-amino-4-oxopyrimidine (R04639, EC 3.5.4.16). Catalysed by GTP cyclohydrolase IA: Pu.
(5) 7,8-Dihydroneopterin 3'-triphosphate => 6-Pyruvoyltetrahydropterin. 7,8-Dihydroneopterin 3'-triphosphate <=> 6-Pyruvoyltetrahydropterin + Triphosphate (R04286, EC 4.2.3.12). Catalysed by 6-pyruvoyltetrahydropterin/6-carboxytetrahydropterin synthase: pr (108609945).
(6) 6-Pyruvoyltetrahydropterin => Tetrahydrobiopterin. Tetrahydrobiopterin + 2 NADP+ <=> 6-Pyruvoyltetrahydropterin + 2 NADPH + 2 H+ (R08208, EC 1.1.1.153). Catalysed by sepiapterin reductase: 108620013, Sptr (108620014).

Molybdenum cofactor biosynthesis, GTP => molybdenum cofactor (module M00880, complete in this genome):
(1) GTP => (8S)-3',8-Cyclo-7,8-dihydroguanosine 5'-triphosphate. GTP + S-Adenosyl-L-methionine + Reduced acceptor <=> (8S)-3',8-Cyclo-7,8-dihydroguanosine 5'-triphosphate + 5'-Deoxyadenosine + L-Methionine + Acceptor (R09394, EC 4.1.99.22). Catalysed by GTP 3',8-cyclase / cyclic pyranopterin monophosphate synthase: Mocs1 (108613923).
(2) (8S)-3',8-Cyclo-7,8-dihydroguanosine 5'-triphosphate => Precursor Z. (8S)-3',8-Cyclo-7,8-dihydroguanosine 5'-triphosphate + H2O <=> Precursor Z + Diphosphate (R11372, EC 4.6.1.17). Catalysed by GTP 3',8-cyclase / cyclic pyranopterin monophosphate synthase: Mocs1.
(3) Precursor Z => Molybdopterin. Precursor Z + 2 Thiocarboxy-[sulfur-carrier protein] <=> Molybdopterin + 2 Sulfur-carrier protein (R09395, EC 2.8.1.12). Catalysed by molybdopterin synthase catalytic subunit: Mocs2B (108621597).
(4) Molybdopterin => Adenylated molybdopterin. ATP + Molybdopterin <=> Diphosphate + Adenylated molybdopterin (R09726, EC 2.7.7.75). Catalysed by gephyrin: cin (108619689).
(5) Adenylated molybdopterin => Molybdoenzyme molybdenum cofactor. Adenylated molybdopterin + Molybdate <=> Molybdoenzyme molybdenum cofactor + AMP + H2O (R09735, EC 2.10.1.1). Catalysed by gephyrin: cin.

Tetrahydrofolate biosynthesis, GTP => THF (module M00126, partly present):
(1) GTP => Formamidopyrimidine nucleoside triphosphate. Reaction R00428 (Pu), as in step 1 of module M00842.
(2) Formamidopyrimidine nucleoside triphosphate => 2,5-Diaminopyrimidine nucleoside triphosphate. Reaction R05046 (Pu), as in step 2 of module M00842.
(3) 2,5-Diaminopyrimidine nucleoside triphosphate => 2,5-Diamino-6-(5'-triphosphoryl-3',4'-trihydroxy-2'-oxopentyl)-amino-4-oxopyrimidine. Reaction R05048 (Pu), as in step 3 of module M00842.
(4) 2,5-Diamino-6-(5'-triphosphoryl-3',4'-trihydroxy-2'-oxopentyl)-amino-4-oxopyrimidine => 7,8-Dihydroneopterin 3'-triphosphate. Reaction R04639 (Pu), as in step 4 of module M00842.
(5) 7,8-Dihydroneopterin 3'-triphosphate => Dihydroneopterin phosphate. Reaction R04638. No gene is listed for this step.
(6) Dihydroneopterin phosphate => 7,8-Dihydroneopterin. Reaction R04621. No gene is listed for this step.
- Alternative to steps 5-6: 7,8-Dihydroneopterin 3'-triphosphate => 7,8-Dihydroneopterin. 7,8-Dihydroneopterin 3'-triphosphate + 3 H2O <=> 7,8-Dihydroneopterin + 3 Orthophosphate (R04620, EC 3.1.3.1). Catalysed by alkaline phosphatase: Alp5 (108608588), phu (108609313), Alp9 (108613508), Alp10 (108613509), Alp1 (108613990), Alp7 (108615460), 108616378, Alp6 (108617477), Alp12 (108619318), Alp11 (108619822), Alp4 (108621546), Alp13 (108621656).
(7) 7,8-Dihydroneopterin => 6-(Hydroxymethyl)-7,8-dihydropterin. Reaction R03504. No gene is listed for this step.
(8) 6-(Hydroxymethyl)-7,8-dihydropterin => 6-Hydroxymethyl-7,8-dihydropterin diphosphate. Reaction R03503. No gene is listed for this step.
(9) From the product of step 7: 6-(Hydroxymethyl)-7,8-dihydropterin => Dihydropteroate. Reaction R03066. No gene is listed for this step.
(10) From the product of step 8: 6-Hydroxymethyl-7,8-dihydropterin diphosphate => Dihydropteroate. Reaction R03067. No gene is listed for this step.
(11) Dihydropteroate => Dihydrofolate. ATP + Dihydropteroate + L-Glutamate <=> ADP + Orthophosphate + Dihydrofolate (R02237, EC 6.3.2.17). Catalysed by folylpolyglutamate synthase: Fpgs2 (108611822), Fpgs1 (108618578).
(12) Dihydrofolate <=> Tetrahydrofolate. Tetrahydrofolate + NAD+ <=> Dihydrofolate + NADH + H+ (R00936, EC 1.5.1.3). Catalysed by dihydrofolate reductase: Dhfr (108613433). Alternatively: Tetrahydrofolate + NADP+ <=> Dihydrofolate + NADPH + H+ (R00939, EC 1.5.1.3). Catalysed by dihydrofolate reductase: Dhfr.

Further reactions:
- 7,8-Dihydroneopterin 3'-triphosphate => 6-Carboxy-5,6,7,8-tetrahydropterin. 7,8-Dihydroneopterin 3'-triphosphate + H2O <=> 6-Carboxy-5,6,7,8-tetrahydropterin + Acetaldehyde + Triphosphate (R09959, EC 4.1.2.50). Catalysed by 6-pyruvoyltetrahydropterin/6-carboxytetrahydropterin synthase: pr.
- Dihydrofolate <=> Folate. Dihydrofolate + NAD+ <=> Folate + NADH + H+ (R02235, EC 1.5.1.3). Catalysed by dihydrofolate reductase: Dhfr.
- Folate => Tetrahydrofolate. Tetrahydrofolate + 2 NAD+ <=> Folate + 2 NADH + 2 H+ (R00937, EC 1.5.1.3). Catalysed by dihydrofolate reductase: Dhfr.
- Tetrahydrofolate <=> THF-L-glutamate. ATP + Tetrahydrofolate + L-Glutamate <=> ADP + Orthophosphate + THF-L-glutamate (R00942, EC 6.3.2.17). Catalysed by folylpolyglutamate synthase: Fpgs2, Fpgs1.
- Folate => Tetrahydrofolate. Tetrahydrofolate + 2 NADP+ <=> Folate + 2 NADPH + 2 H+ (R00940, EC 1.5.1.3). Catalysed by dihydrofolate reductase: Dhfr.
- Dihydrofolate <=> Folate. Dihydrofolate + NADP+ <=> Folate + NADPH + H+ (R02236, EC 1.5.1.3). Catalysed by dihydrofolate reductase: Dhfr.
- 6-Pyruvoyltetrahydropterin => Pyrimidodiazepine. Pyrimidodiazepine + Glutathione disulfide + H2O <=> 6-Pyruvoyltetrahydropterin + 2 Glutathione (R03984, EC 1.5.4.1). Catalysed by pyrimidodiazepine synthase: se (108613358).
- 6-Pyruvoyltetrahydropterin => 6-Lactoyl-5,6,7,8-tetrahydropterin. 6-Lactoyl-5,6,7,8-tetrahydropterin + NADP+ <=> 6-Pyruvoyltetrahydropterin + NADPH + H+ (R04285, EC 1.1.1.21). Catalysed by aldehyde reductase: 108613040, 108613175, Akr1B (108613176), 108616577.
- 6-Lactoyl-5,6,7,8-tetrahydropterin => Tetrahydrobiopterin. Tetrahydrobiopterin + NADP+ <=> 6-Lactoyl-5,6,7,8-tetrahydropterin + NADPH + H+ (R01813, EC 1.1.1.153). Catalysed by sepiapterin reductase: 108620013, Sptr.
- Tetrahydrobiopterin => 4a-Hydroxytetrahydrobiopterin. L-Phenylalanine + Tetrahydrobiopterin + Oxygen <=> L-Tyrosine + 4a-Hydroxytetrahydrobiopterin (R07211, EC 1.14.16.1). Catalysed by phenylalanine-4-hydroxylase: Hn (108613106).
- 4a-Hydroxytetrahydrobiopterin => Dihydrobiopterin. 4a-Hydroxytetrahydrobiopterin <=> Dihydrobiopterin + H2O (R04734, EC 4.2.1.96). Catalysed by 4a-hydroxytetrahydrobiopterin dehydratase: Pcd (108616231).
- Dihydrobiopterin <=> Tetrahydrobiopterin. Dihydrobiopterin + NADH + H+ <=> Tetrahydrobiopterin + NAD+ (R01793, EC 1.5.1.34). Catalysed by dihydropteridine reductase: Dhpr (108612533).
- Tetrahydrobiopterin => 4a-Hydroxytetrahydrobiopterin. L-Tyrosine + Tetrahydrobiopterin + Oxygen <=> 3,4-Dihydroxy-L-phenylalanine + 4a-Hydroxytetrahydrobiopterin (R07212, EC 1.14.16.2). Catalysed by tyrosine 3-monooxygenase: ple (108614271).
- Tetrahydrobiopterin => 4a-Hydroxytetrahydrobiopterin. L-Tryptophan + Tetrahydrobiopterin + Oxygen <=> 5-Hydroxy-L-tryptophan + 4a-Hydroxytetrahydrobiopterin (R07213, EC 1.14.16.4). Catalysed by tryptophan 5-monooxygenase: Trhn (108614428).
- Dihydrobiopterin <=> Tetrahydrobiopterin. Dihydrobiopterin + NADPH + H+ <=> Tetrahydrobiopterin + NADP+ (R01794, EC 1.5.1.34). Catalysed by dihydropteridine reductase: Dhpr.
- 7,8-Dihydrobiopterin => Tetrahydrobiopterin. Tetrahydrobiopterin + NADP+ <=> 7,8-Dihydrobiopterin + NADPH + H+ (R11765, EC 1.5.1.3). Catalysed by dihydrofolate reductase: Dhfr.
- Sepiapterin => 7,8-Dihydrobiopterin. 7,8-Dihydrobiopterin + NADP+ <=> Sepiapterin + NADPH + H+ (R02975, EC 1.1.1.153). Catalysed by sepiapterin reductase: 108620013, Sptr.
- 6-Pyruvoyltetrahydropterin => 6-(1'-Hydroxy-2'-oxopropyl)-tetrahydropterin. 6-(1'-Hydroxy-2'-oxopropyl)-tetrahydropterin + NADP+ <=> 6-Pyruvoyltetrahydropterin + NADPH + H+ (R11763, EC 1.1.1.153). Catalysed by sepiapterin reductase: 108620013, Sptr.
- 6-(1'-Hydroxy-2'-oxopropyl)-tetrahydropterin => Tetrahydrobiopterin. Tetrahydrobiopterin + NADP+ <=> 6-(1'-Hydroxy-2'-oxopropyl)-tetrahydropterin + NADPH + H+ (R11764, EC 1.1.1.21). Catalysed by aldehyde reductase: 108613040, 108613175, Akr1B, 108616577.
- Molybdoenzyme molybdenum cofactor => Thio-molybdenum cofactor. Molybdoenzyme molybdenum cofactor + L-Cysteine + Reduced acceptor + H+ <=> Thio-molybdenum cofactor + L-Alanine + H2O + Acceptor (R11583, EC 2.8.1.9). Catalysed by molybdenum cofactor sulfurtransferase: mal (108619921).
- THF-polyglutamate <=> THF-polyglutamate. ATP + THF-polyglutamate(n) + L-Glutamate <=> ADP + Orthophosphate + THF-polyglutamate(n+1) (R04241, EC 6.3.2.17). Catalysed by folylpolyglutamate synthase: Fpgs2, Fpgs1.
- THF-polyglutamate => Tetrahydrofolate. THF-polyglutamate + (n-1) H2O <=> Tetrahydrofolate + (n-1) L-Glutamate (R04242, EC 3.4.19.9). Catalysed by gamma-glutamyl hydrolase: l(3)72Dr (108612709), l(3)72Dp (108614335).

Modules complete in this genome:
- Tetrahydrobiopterin biosynthesis, GTP => BH4 (M00842)
- Molybdenum cofactor biosynthesis, GTP => molybdenum cofactor (M00880)
